Proline biosynthesis in Demequina sediminis NBRC 112286

Genome GCF_030296675.1 (Actinomycetota); 4 of 4 orthologous groups present.

- ProB, Glutamate 5-kinase (COG0263; EC 2.7.2.11): QUE44_RS01650 (WP_286215519.1, 371 aa)
- ProA, Gamma-glutamyl phosphate reductase (COG0014; EC 1.2.1.41): QUE44_RS01655 (WP_286215522.1, 427 aa)
- ProC, Pyrroline-5-carboxylate reductase (COG0345; EC 1.5.1.2): QUE44_RS11290 (WP_286214639.1, 259 aa)
- OCDMu, Ornithine cyclodeaminase (COG2423; EC 4.3.1.12): QUE44_RS08205 (WP_286214032.1, 345 aa)
